Acetoin degradation in Nocardioides glacieisoli

Class: Ketone degradation. Proteins placed by automatic annotation (unreviewed entries).

Other members. Genes: EUA06_13060 (A0A4Q2RND3)
